Starch and sucrose metabolism in Leptotrichia goodfellowii F0264
Subsystem of AGORA2 Leptotrichia goodfellowii F0264, a genome-scale metabolic model of Leptotrichia goodfellowii F0264, version 2.01. It holds 14 reactions and 12 genes.
Reactions are grouped by the subsystem they have in other AGORA2 strains.

- Maltose + maltotriose → D-glucose + Maltotetraose in the cytoplasm. Amylomaltase (maltotriose) (EC 2.4.1.25), encoded by HMPREF0554_RS04725 or HMPREF0554_RS00750.
- H2O + alpha-Methyl-D-glucoside ⇌ D-glucose + methanol in the cytoplasm. beta-glucosidase (methyl-alpha-D-glucoside) (EC 3.2.1.21), encoded by HMPREF0554_RS03525.
- H2O + beta-Methylglucoside ⇌ D-glucose + methanol in the cytoplasm. beta-glucosidase (EC 3.2.1.21), encoded by HMPREF0554_RS03525.
- Maltose + phosphate ⇌ beta D-Glucose 1-phosphate + D-glucose in the cytoplasm. Maltose phosphorylase (EC 2.4.1.8), encoded by (HMPREF0554_RS11825 or HMPREF0554_RS11130) and (HMPREF0554_RS11825 or HMPREF0554_RS11130).
- phosphate + Trehalose ⇌ beta D-Glucose 1-phosphate + D-glucose in the cytoplasm. alpha,alpha-Trehalose:orthophosphate beta-D-glucosyltransferase (EC 2.4.1.64), encoded by (HMPREF0554_RS11825 or HMPREF0554_RS11130) and (HMPREF0554_RS11825 or HMPREF0554_RS11130).
- Maltose + Maltotetraose → D-glucose + maltopentaose in the cytoplasm. Amylomaltase (maltotetraose) (EC 2.4.1.25), encoded by HMPREF0554_RS00750 or HMPREF0554_RS04725.
- Maltose + maltopentaose → D-glucose + Maltohexaose in the cytoplasm. Amylomaltase (maltopentaose) (EC 2.4.1.25), encoded by HMPREF0554_RS00750 or HMPREF0554_RS04725.
- Maltose + Maltohexaose → D-glucose + maltoheptaose in the cytoplasm. Amylomaltase (maltohexaose) (EC 2.4.1.25), encoded by HMPREF0554_RS00750 or HMPREF0554_RS04725.
- cellobiose + H2O → 2 D-glucose in the cytoplasm. 1,4-beta-D-Glucan glucohydrolase (EC 3.2.1.21), encoded by HMPREF0554_RS03525.
- H2O + Sucrose 6-phosphate → D-Fructose + D-Glucose 6-phosphate in the cytoplasm. beta-fructofuranosidase (EC 3.2.1.26), encoded by HMPREF0554_RS01880.
- ADP alpha-D-glucoside(2-) → ADP + Glycogen + H+ in the cytoplasm. glycogen synthase (ADPGlc) (EC 2.4.1.21), encoded by HMPREF0554_RS02270.
- Glycogen + phosphate → D-Glucose 1-phosphate in the cytoplasm. glycogen phosphorylase, encoded by HMPREF0554_RS00755 or HMPREF0554_RS04720.
- H2O + Maltose 6-phosphate → D-Glucose 6-phosphate + D-glucose in the cytoplasm. maltose-6-phosphate hydrolase (EC 3.2.1.122), encoded by HMPREF0554_RS11385 or HMPREF0554_RS00775.
- H2O + alpha,alpha-Trehalose 6-phosphate → D-Glucose 6-phosphate + D-glucose in the cytoplasm. trehalose-6-phosphate hydrolase (EC 3.2.1.93), encoded by HMPREF0554_RS06710.